Pathway: Peroxisome - Trabulsiella odontotermitis
KEGG pathway toe04146
Organism: Trabulsiella odontotermitis (Prokaryotes > Bacteria > Enterobacteria > Trabulsiella)
Projected from a reference pathway through KEGG orthologs, so not all of it need apply to this organism.
Class: Cellular Processes > Transport and catabolism

## Genes
icd (QMG90_09890): NADP-dependent isocitrate dehydrogenase [K00031; EC 1.1.1.42]
fadD (QMG90_12620): long-chain-fatty-acid--CoA ligase FadD [K01897; EC 6.2.1.3]
nudC (QMG90_20715): NAD(+) diphosphatase [K03426; EC 3.6.1.22]
katE (QMG90_10285): catalase HPII [K03781; EC 1.11.1.6]
QMG90_15640: catalase family peroxidase [K03781; EC 1.11.1.6]
sodB (QMG90_11865): superoxide dismutase [Fe] [K04564; EC 1.15.1.1]
sodA (QMG90_21620): superoxide dismutase [Mn] [K04564; EC 1.15.1.1]
